Organism: Coffea canephora
Source: MapMan bin assignment (PLAZA 5.0)

Genes assigned to this bin (1):
- Cc04_g08790

MapMan bin: Protein translocation > nucleus > nucleocytoplasmic transport > nuclear pore complex (NPC) > transmembrane ring > nucleoporin (NDC1)
Identifier: 23.5.1.1.4.2
Parent bin: Protein translocation > nucleus > nucleocytoplasmic transport > nuclear pore complex (NPC) > transmembrane ring
